A KEGG organism pathway
Organism: Gilliamella apicola (Prokaryotes > Bacteria > other Gammaproteobacteria > Gilliamella)
Projected from a reference pathway through KEGG orthologs, so not all of it need apply to this organism.

Reaction sequence 1
1) Pyruvate + Thiamin diphosphate => 2-(alpha-Hydroxyethyl)thiamine diphosphate. Pyruvate + Thiamin diphosphate <=> 2-(alpha-Hydroxyethyl)thiamine diphosphate + CO2 (R00014, EC 1.2.4.1). Catalysed by pyruvate dehydrogenase E1 component: GAPWK_0946.
2) 2-(alpha-Hydroxyethyl)thiamine diphosphate + Enzyme N6-(lipoyl)lysine <=> [Dihydrolipoyllysine-residue acetyltransferase] S-acetyldihydrolipoyllysine + Thiamin diphosphate (R03270, EC 1.2.4.1). Catalysed by pyruvate dehydrogenase E1 component: GAPWK_0946.
3) [Dihydrolipoyllysine-residue acetyltransferase] S-acetyldihydrolipoyllysine <=> Acetyl-CoA + Enzyme N6-(dihydrolipoyl)lysine. Acetyl-CoA + Enzyme N6-(dihydrolipoyl)lysine <=> CoA + [Dihydrolipoyllysine-residue acetyltransferase] S-acetyldihydrolipoyllysine (R02569, EC 2.3.1.12). Catalysed by pyruvate dehydrogenase E2 component (dihydrolipoyllysine-residue acetyltransferase): GAPWK_0947.
  Alternative to steps 1-3: Pyruvate => Acetyl-CoA. Pyruvate + CoA + NAD+ <=> Acetyl-CoA + CO2 + NADH + H+ (R00209, EC 1.2.1.104). Catalysed by pyruvate dehydrogenase E1 component: GAPWK_0946; dihydrolipoyl dehydrogenase: GAPWK_0948; pyruvate dehydrogenase E2 component (dihydrolipoyllysine-residue acetyltransferase): GAPWK_0947. Alternatively: 2 Reduced ferredoxin + Acetyl-CoA + CO2 + 2 H+ <=> 2 Oxidized ferredoxin + Pyruvate + CoA (R01196, EC 1.2.7.1). Catalysed by pyruvate-ferredoxin/flavodoxin oxidoreductase: GAPWK_1810. Alternatively: Pyruvate + CoA + Oxidized flavodoxin <=> Acetyl-CoA + CO2 + Reduced flavodoxin (R10866, EC 1.2.8.1). Catalysed by pyruvate-ferredoxin/flavodoxin oxidoreductase: GAPWK_1810.
4) Enzyme N6-(dihydrolipoyl)lysine <=> Enzyme N6-(lipoyl)lysine. Enzyme N6-(dihydrolipoyl)lysine + NAD+ <=> Enzyme N6-(lipoyl)lysine + NADH + H+ (R07618, EC 1.8.1.4). Catalysed by dihydrolipoyl dehydrogenase: GAPWK_0948.

Reaction sequence 2
1) Acetyl-CoA <=> Acetyl phosphate. Acetyl-CoA + Orthophosphate <=> CoA + Acetyl phosphate (R00230, EC 2.3.1.8). Catalysed by phosphate acetyltransferase: GAPWK_1614.
2) Acetyl phosphate <=> Acetate. ATP + Acetate <=> ADP + Acetyl phosphate (R00315, EC 2.7.2.1). Catalysed by acetate kinase: GAPWK_1615.

Further reactions
  Phosphoenolpyruvate => Pyruvate. ATP + Pyruvate <=> ADP + Phosphoenolpyruvate (R00200, EC 2.7.1.40). Catalysed by pyruvate kinase: GAPWK_1454.
  Acetyl phosphate => Acetate. Acetyl phosphate + H2O <=> Acetate + Orthophosphate (R00317, EC 3.6.1.7). Catalysed by acylphosphatase: GAPWK_0545.
  Acetyl-CoA + Formate <=> Pyruvate. Acetyl-CoA + Formate <=> CoA + Pyruvate (R00212, EC 2.3.1.54). Catalysed by formate C-acetyltransferase: GAPWK_0527.
  (S)-Malate <=> Pyruvate. (S)-Malate + NAD+ <=> Pyruvate + CO2 + NADH + H+ (R00214, EC 1.1.1.38). Catalysed by malate dehydrogenase (oxaloacetate-decarboxylating): GAPWK_0507.
  Pyruvate => Acetate. Pyruvate + Ubiquinone + H2O <=> Acetate + Ubiquinol + CO2 (R03145, EC 1.2.5.1). Catalysed by pyruvate dehydrogenase (quinone): GAPWK_0176.
  Acetyl-CoA => Malonyl-CoA. ATP + Acetyl-CoA + HCO3- <=> ADP + Orthophosphate + Malonyl-CoA (R00742, EC 6.4.1.2). Catalysed by acetyl-CoA carboxylase, biotin carboxylase subunit: GAPWK_2056; acetyl-CoA carboxylase carboxyl transferase subunit alpha: GAPWK_2431; acetyl-CoA carboxylase carboxyl transferase subunit beta: GAPWK_2347; acetyl-CoA carboxylase biotin carboxyl carrier protein: GAPWK_2055; acetyl-CoA/propionyl-CoA/long-chain acyl-CoA carboxylase, biotin carboxylase, biotin carboxyl carrier protein: GAPWK_0731.
  Pyruvate <=> (R)-Lactate. (R)-Lactate + Quinone <=> Pyruvate + Hydroquinone (R11591, EC 1.1.5.12). Catalysed by D-lactate dehydrogenase (quinone): GAPWK_0820.
  (R)-Lactate <=> Pyruvate. (R)-Lactate + NAD+ <=> Pyruvate + NADH + H+ (R00704, EC 1.1.1.28). Catalysed by D-lactate dehydrogenase (quinone): GAPWK_0820; D-lactate dehydrogenase: GAPWK_0690.
  (R)-Lactate => Pyruvate. (R)-Lactate + 2 NAD+ + 2 Reduced ferredoxin <=> Pyruvate + 2 NADH + 2 Oxidized ferredoxin (R13049, EC 1.1.1.436). Catalysed by lactate dehydrogenase (NAD+,ferredoxin) subunit LctD: GAPWK_1784.
  Phosphoenolpyruvate => Pyruvate. Nucleoside triphosphate + Pyruvate <=> NDP + Phosphoenolpyruvate (R02320, EC 2.7.1.40). Catalysed by pyruvate kinase: GAPWK_1454.
  (S)-Lactate <=> Pyruvate. (S)-Lactate + NAD+ <=> Pyruvate + NADH + H+ (R00703, EC 1.1.1.27). Catalysed by L-lactate dehydrogenase: GAPWK_1933.
  (S)-Lactate => Pyruvate. (S)-Lactate + 2 NAD+ + 2 Reduced ferredoxin <=> Pyruvate + 2 NADH + 2 Oxidized ferredoxin (R13050, EC 1.1.1.436). Catalysed by lactate dehydrogenase (NAD+,ferredoxin) subunit LctD: GAPWK_1784.
  Ethanol <=> Acetaldehyde. Ethanol + NADP+ <=> Acetaldehyde + NADPH + H+ (R00746, EC 1.1.1.2). Catalysed by alcohol dehydrogenase (NADP+): GAPWK_1972.
  Acetaldehyde <=> Acetyl-CoA. Acetaldehyde + CoA + NAD+ <=> Acetyl-CoA + NADH + H+ (R00228, EC 1.2.1.10). Catalysed by acetaldehyde dehydrogenase / alcohol dehydrogenase: Alcohol dehydrogenase (GAPWK_0384).
  Ethanol <=> Acetaldehyde. Ethanol + NAD+ <=> Acetaldehyde + NADH + H+ (R00754, EC 1.1.1.1). Catalysed by acetaldehyde dehydrogenase / alcohol dehydrogenase: Alcohol dehydrogenase; alcohol dehydrogenase, propanol-preferring: GAPWK_0360.
  (R)-S-Lactoylglutathione => (R)-Lactate. (R)-S-Lactoylglutathione + H2O <=> Glutathione + (R)-Lactate (R01736, EC 3.1.2.6). Catalysed by hydroxyacylglutathione hydrolase: GAPWK_0088, GAPWK_1464.
  (R)-S-Lactoylglutathione <=> Methylglyoxal. (R)-S-Lactoylglutathione <=> Glutathione + Methylglyoxal (R02530, EC 4.4.1.5). Catalysed by lactoylglutathione lyase: GAPWK_0288, GAPWK_1829.

Other genes on the map
  GAPWK_2363: Fumarate reductase subunit

Name of this pathway: Pyruvate metabolism - Gilliamella apicola
KEGG pathway gap00620
Class: Metabolism > Carbohydrate metabolism

Modules complete in this genome
  Phosphate acetyltransferase-acetate kinase pathway, acetyl-CoA => acetate (M00579)
  Pyruvate oxidation, pyruvate => acetyl-CoA (M00307)
